L-methionine biosynthesis via de novo pathway in Microbacterium hominis

Class: Amino-acid biosynthesis. Proteins placed by automatic annotation (unreviewed entries).

Sub-pathway: L-homoserine from L-aspartate
Step 1 of 3: aspartate kinase (EC 2.7.2.4). Genes: RM52_00850 (A0A0B4CU70), HQM25_04775 (A0A7D4U3N3)
  L-aspartate + ATP = 4-phospho-L-aspartate + ADP [RHEA:23776]
Step 2 of 3: aspartate-semialdehyde dehydrogenase (EC 1.2.1.11). Genes: asd (RM52_00855, A0A0B4E0C2), asd (HQM25_04780, A0A7D4U6Y1)
  L-aspartate 4-semialdehyde + phosphate + NADP(+) = 4-phospho-L-aspartate + NADPH + H(+) [RHEA:24284]
Step 3 of 3: homoserine dehydrogenase (EC 1.1.1.3). Genes: RM52_06230 (A0A0B4CPE5), HQM25_11440 (A0A7D4UGN4)
  L-homoserine + NAD(+) = L-aspartate 4-semialdehyde + NADH + H(+) [RHEA:15757]
  L-homoserine + NADP(+) = L-aspartate 4-semialdehyde + NADPH + H(+) [RHEA:15761]

Sub-pathway: L-methionine from L-homocysteine (MetH route)
Step 1 of 1: methionine synthase (EC 2.1.1.13). Genes: RM52_12280 (A0A0B4DQN8), metH (HQM25_03470, A0A7D4PKY7)
  (6S)-5-methyl-5,6,7,8-tetrahydrofolate + L-homocysteine = (6S)-5,6,7,8-tetrahydrofolate + L-methionine [RHEA:11172]

Sub-pathway: O-acetyl-L-homoserine from L-homoserine
Step 1 of 1: homoserine O-acetyltransferase (EC 2.3.1.31). Genes: metXA (RM52_06060, A0A0B4DVN4), metXA (HQM25_11725, A0A7D4QD84)
  L-homoserine + acetyl-CoA = O-acetyl-L-homoserine + CoA [RHEA:13701]

Not placed at a step:
Other members. Genes: metE (HQM25_10785, A0A7D4PUJ2)
